Porphyrin metabolism - Perca fluviatilis (European perch)
KEGG pathway pflt00860
Organism: Perca fluviatilis (European perch) (Eukaryotes > Animals > Fishes > other Teleostei)
The steps and any description are KEGG's general ones. This genome's genes are matched to them by orthology.
Only part of this genome's gene assignments is listed here.
Class: Metabolism > Metabolism of cofactors and vitamins

Porphyrins are a group of chemical compounds with the backbone ring structure consisting of four linked pyrrole units. Metal complexes of porphyrins, as well as those of corrinoids with the one-carbon shorter ring structure, play important biological roles. They include iron-containing heme, magnesium-containing chlorophyll, nickel-containing coenzyme F430 and cobalt-containing cobamide (such as vitamin B12 coenzyme) as shown in this map.

Heme biosynthesis, animals and fungi, glycine => heme (module M00868, complete in this genome)
(1) Glycine => 5-Aminolevulinate. Succinyl-CoA + Glycine <=> 5-Aminolevulinate + CoA + CO2 (R00830, EC 2.3.1.37). Catalysed by 5-aminolevulinate synthase: alas1 (120557364), alas2 (120558675).
(2) 5-Aminolevulinate => Porphobilinogen. 2 5-Aminolevulinate <=> Porphobilinogen + 2 H2O (R00036, EC 4.2.1.24). Catalysed by porphobilinogen synthase: alad (120545601).
(3) Porphobilinogen => Hydroxymethylbilane. 4 Porphobilinogen + H2O <=> Hydroxymethylbilane + 4 Ammonia (R00084, EC 2.5.1.61). Catalysed by hydroxymethylbilane synthase: 120549246.
(4) Hydroxymethylbilane => Uroporphyrinogen III. Hydroxymethylbilane <=> Uroporphyrinogen III + H2O (R03165, EC 4.2.1.75). Catalysed by uroporphyrinogen-III synthase: uros (120550606).
(5) Uroporphyrinogen III => Coproporphyrinogen III. Uroporphyrinogen III <=> Coproporphyrinogen III + 4 CO2 (R03197, EC 4.1.1.37). Catalysed by uroporphyrinogen decarboxylase: urod (120567945).
(6) Coproporphyrinogen III => Protoporphyrinogen IX. Coproporphyrinogen III + Oxygen <=> Protoporphyrinogen IX + 2 CO2 + 2 H2O (R03220, EC 1.3.3.3). Catalysed by coproporphyrinogen III oxidase: cpox (120566067).
(7) Protoporphyrinogen IX => Protoporphyrin. Reaction R03222.
(8) Protoporphyrin => Heme. Reaction R00310.

Further reactions
  L-Glutamate => L-Glutamyl-tRNA(Glu). tRNA(Glu) + L-Glutamate + ATP <=> L-Glutamyl-tRNA(Glu) + Diphosphate + AMP (R05578, EC 6.1.1.17). Catalysed by glutamyl-tRNA synthetase: ears2 (120558544); bifunctional glutamyl/prolyl-tRNA synthetase: eprs1 (120555209).
  Cob(II)yrinate a,c diamide => Adenosyl cobyrinate a,c diamide. 2 ATP + 2 Cob(II)yrinate a,c diamide + [Reduced NADPH---hemoprotein reductase] <=> 2 Triphosphate + 2 Adenosyl cobyrinate a,c diamide + [Oxidized NADPH---hemoprotein reductase] (R12184, EC 2.5.1.17). Catalysed by cob(I)alamin adenosyltransferase: mmab (120560130).
  Cob(I)yrinate a,c diamide => Adenosyl cobyrinate a,c diamide. Cob(I)yrinate a,c diamide + ATP <=> Adenosyl cobyrinate a,c diamide + Triphosphate (R05220, EC 2.5.1.17). Catalysed by cob(I)alamin adenosyltransferase: mmab.
  Uroporphyrinogen I => Coproporphyrinogen I. Uroporphyrinogen I <=> Coproporphyrinogen I + 4 CO2 (R04972, EC 4.1.1.37). Catalysed by uroporphyrinogen decarboxylase: urod.
  Fe2+ => Fe3+. Oxygen + 4 Fe2+ + 4 H+ <=> 4 Fe3+ + 2 H2O (R00078, EC 1.16.3.1). Catalysed by ferritin heavy chain: zgc:56095 (120551103), fth1a (120556237), fth1b (120564110), 120575028, 120575029.
  Biliverdin => Bilirubin. Bilirubin + NAD+ <=> Biliverdin + NADH + H+ (R02391, EC 1.3.1.24). Catalysed by biliverdin reductase: blvra (120568829).
  Biliverdin => Bilirubin. Bilirubin + NADP+ <=> Biliverdin + NADPH + H+ (R02393, EC 1.3.1.24). Catalysed by biliverdin reductase: blvra.
  Cob(I)alamin => Cobamide coenzyme. ATP + Cob(I)alamin <=> Triphosphate + Cobamide coenzyme (R01492, EC 2.5.1.17). Catalysed by cob(I)alamin adenosyltransferase: mmab.
  Cobinamide => Adenosyl cobinamide. ATP + Cobinamide <=> Triphosphate + Adenosyl cobinamide (R07268, EC 2.5.1.17). Catalysed by cob(I)alamin adenosyltransferase: mmab.

Modules complete in this genome
  Heme biosynthesis, animals and fungi, glycine => heme (M00868)
